Pathway: Folate biosynthesis - Vigna umbellata (ricebean)
KEGG pathway vum00790
Organism: Vigna umbellata (ricebean) (Eukaryotes > Plants > Eudicots > Pea family)
Genes are placed on KEGG's reference pathway by orthology. The organism may not use every step.
Class: Metabolism > Metabolism of cofactors and vitamins

Tetrahydrofolate biosynthesis, GTP => THF (module M00126, complete in this genome):
(1) GTP => Formamidopyrimidine nucleoside triphosphate. GTP + H2O <=> Formamidopyrimidine nucleoside triphosphate (R00428, EC 3.5.4.16). Catalysed by GTP cyclohydrolase IA: 124836742, 124847871.
(2) Formamidopyrimidine nucleoside triphosphate => 2,5-Diaminopyrimidine nucleoside triphosphate. Formamidopyrimidine nucleoside triphosphate + H2O <=> 2,5-Diaminopyrimidine nucleoside triphosphate + Formate (R05046, EC 3.5.4.16). Catalysed by GTP cyclohydrolase IA: 124836742, 124847871.
(3) 2,5-Diaminopyrimidine nucleoside triphosphate <=> 2,5-Diamino-6-(5'-triphosphoryl-3',4'-trihydroxy-2'-oxopentyl)-amino-4-oxopyrimidine (R05048, EC 3.5.4.16). Catalysed by GTP cyclohydrolase IA: 124836742, 124847871.
(4) 2,5-Diamino-6-(5'-triphosphoryl-3',4'-trihydroxy-2'-oxopentyl)-amino-4-oxopyrimidine => 7,8-Dihydroneopterin 3'-triphosphate. 7,8-Dihydroneopterin 3'-triphosphate + H2O <=> 2,5-Diamino-6-(5'-triphosphoryl-3',4'-trihydroxy-2'-oxopentyl)-amino-4-oxopyrimidine (R04639, EC 3.5.4.16). Catalysed by GTP cyclohydrolase IA: 124836742, 124847871.
(5) 7,8-Dihydroneopterin 3'-triphosphate => Dihydroneopterin phosphate. Reaction R04638. No gene is listed for this step.
(6) Dihydroneopterin phosphate => 7,8-Dihydroneopterin. Reaction R04621. No gene is listed for this step.
* Alternative to steps 5-6: 7,8-Dihydroneopterin 3'-triphosphate => 7,8-Dihydroneopterin. 7,8-Dihydroneopterin 3'-triphosphate + 3 H2O <=> 7,8-Dihydroneopterin + 3 Orthophosphate (R04620, EC 3.1.3.1). Catalysed by alkaline phosphatase D: 124842053.
(7) 7,8-Dihydroneopterin => 6-(Hydroxymethyl)-7,8-dihydropterin. 7,8-Dihydroneopterin <=> Glycolaldehyde + 6-(Hydroxymethyl)-7,8-dihydropterin (R03504, EC 4.1.2.25). Catalysed by 7,8-dihydroneopterin aldolase/epimerase/oxygenase: 124825504, 124825505, 124841052, 124845584.
(8) 6-(Hydroxymethyl)-7,8-dihydropterin => 6-Hydroxymethyl-7,8-dihydropterin diphosphate. ATP + 6-(Hydroxymethyl)-7,8-dihydropterin <=> AMP + 6-Hydroxymethyl-7,8-dihydropterin diphosphate (R03503, EC 2.7.6.3). Catalysed by 2-amino-4-hydroxy-6-hydroxymethyldihydropteridine diphosphokinase / dihydropteroate synthase: 124819668.
(9) From the product of step 7: 6-(Hydroxymethyl)-7,8-dihydropterin => Dihydropteroate. 6-(Hydroxymethyl)-7,8-dihydropterin + 4-Aminobenzoate <=> Dihydropteroate + H2O (R03066, EC 2.5.1.15). Catalysed by 2-amino-4-hydroxy-6-hydroxymethyldihydropteridine diphosphokinase / dihydropteroate synthase: 124819668.
(10) From the product of step 8: 6-Hydroxymethyl-7,8-dihydropterin diphosphate => Dihydropteroate. 6-Hydroxymethyl-7,8-dihydropterin diphosphate + 4-Aminobenzoate <=> Diphosphate + Dihydropteroate (R03067, EC 2.5.1.15). Catalysed by 2-amino-4-hydroxy-6-hydroxymethyldihydropteridine diphosphokinase / dihydropteroate synthase: 124819668.
(11) Dihydropteroate => Dihydrofolate. ATP + Dihydropteroate + L-Glutamate <=> ADP + Orthophosphate + Dihydrofolate (R02237, EC 6.3.2.12, 6.3.2.17). Catalysed by folylpolyglutamate synthase: 124840011, DFB (124848574); dihydrofolate synthase: GLA1 (124826758).
(12) Dihydrofolate <=> Tetrahydrofolate. Tetrahydrofolate + NAD+ <=> Dihydrofolate + NADH + H+ (R00936, EC 1.5.1.3). Catalysed by dihydrofolate reductase / thymidylate synthase: 124828953, 124831564, 124837385. Alternatively: Tetrahydrofolate + NADP+ <=> Dihydrofolate + NADPH + H+ (R00939, EC 1.5.1.3). Catalysed by dihydrofolate reductase / thymidylate synthase: 124828953, 124831564, 124837385.

Molybdenum cofactor biosynthesis, GTP => molybdenum cofactor (module M00880, complete in this genome):
(1) GTP => (8S)-3',8-Cyclo-7,8-dihydroguanosine 5'-triphosphate. GTP + S-Adenosyl-L-methionine + Reduced acceptor <=> (8S)-3',8-Cyclo-7,8-dihydroguanosine 5'-triphosphate + 5'-Deoxyadenosine + L-Methionine + Acceptor (R09394, EC 4.1.99.22). Catalysed by GTP 3',8-cyclase: CNX2 (124832429).
(2) (8S)-3',8-Cyclo-7,8-dihydroguanosine 5'-triphosphate => Precursor Z. (8S)-3',8-Cyclo-7,8-dihydroguanosine 5'-triphosphate + H2O <=> Precursor Z + Diphosphate (R11372, EC 4.6.1.17). Catalysed by cyclic pyranopterin monophosphate synthase: CNX3 (124846476).
(3) Precursor Z => Molybdopterin. Precursor Z + 2 Thiocarboxy-[sulfur-carrier protein] <=> Molybdopterin + 2 Sulfur-carrier protein (R09395, EC 2.8.1.12). Catalysed by molybdopterin synthase catalytic subunit: 124826384.
(4) Molybdopterin => Adenylated molybdopterin. ATP + Molybdopterin <=> Diphosphate + Adenylated molybdopterin (R09726, EC 2.7.7.75). Catalysed by gephyrin: B73 (124821866).
(5) Adenylated molybdopterin => Molybdoenzyme molybdenum cofactor. Adenylated molybdopterin + Molybdate <=> Molybdoenzyme molybdenum cofactor + AMP + H2O (R09735, EC 2.10.1.1). Catalysed by gephyrin: B73.

Further reactions:
* GTP => 2,5-Diamino-6-(5-phospho-D-ribosylamino)pyrimidin-4(3H)-one. GTP + 4 H2O <=> Formate + 2,5-Diamino-6-(5-phospho-D-ribosylamino)pyrimidin-4(3H)-one + 2 Orthophosphate (R00425, EC 3.5.4.25). Catalysed by 3,4-dihydroxy 2-butanone 4-phosphate synthase / GTP cyclohydrolase II: RIBA3 (124830824), LOC124832857 (124832857), 124842219, GCH (124845375).
* 7,8-Dihydroneopterin => 7,8-Dihydroxanthopterin. 7,8-Dihydroneopterin + Oxygen <=> 7,8-Dihydroxanthopterin + Formate + Glycolaldehyde (R11037, EC 1.13.11.81). Catalysed by 7,8-dihydroneopterin aldolase/epimerase/oxygenase: 124825504, 124825505, 124841052, 124845584.
* 7,8-Dihydroneopterin <=> 7,8-Dihydromonapterin (R11073, EC 5.1.99.8). Catalysed by 7,8-dihydroneopterin aldolase/epimerase/oxygenase: 124825504, 124825505, 124841052, 124845584.
* Dihydrofolate <=> Folate. Dihydrofolate + NAD+ <=> Folate + NADH + H+ (R02235, EC 1.5.1.3). Catalysed by dihydrofolate reductase / thymidylate synthase: 124828953, 124831564, 124837385.
* Folate => Tetrahydrofolate. Tetrahydrofolate + 2 NAD+ <=> Folate + 2 NADH + 2 H+ (R00937, EC 1.5.1.3). Catalysed by dihydrofolate reductase / thymidylate synthase: 124828953, 124831564, 124837385.
* Tetrahydrofolate <=> THF-L-glutamate. ATP + Tetrahydrofolate + L-Glutamate <=> ADP + Orthophosphate + THF-L-glutamate (R00942, EC 6.3.2.17). Catalysed by folylpolyglutamate synthase: 124840011, DFB.
* Folate => Tetrahydrofolate. Tetrahydrofolate + 2 NADP+ <=> Folate + 2 NADPH + 2 H+ (R00940, EC 1.5.1.3). Catalysed by dihydrofolate reductase / thymidylate synthase: 124828953, 124831564, 124837385.
* Dihydrofolate <=> Folate. Dihydrofolate + NADP+ <=> Folate + NADPH + H+ (R02236, EC 1.5.1.3). Catalysed by dihydrofolate reductase / thymidylate synthase: 124828953, 124831564, 124837385.
* 6-Pyruvoyltetrahydropterin => 6-Lactoyl-5,6,7,8-tetrahydropterin. 6-Lactoyl-5,6,7,8-tetrahydropterin + NADP+ <=> 6-Pyruvoyltetrahydropterin + NADPH + H+ (R04285, EC 1.1.1.184). Catalysed by carbonyl reductase 1: 124827144, 124841266, 124841634.
* 4a-Hydroxytetrahydrobiopterin => Dihydrobiopterin. 4a-Hydroxytetrahydrobiopterin <=> Dihydrobiopterin + H2O (R04734, EC 4.2.1.96). Catalysed by 4a-hydroxytetrahydrobiopterin dehydratase: 124831325, 124833200, 124845313.
* Sepiapterin => 7,8-Dihydrobiopterin. 7,8-Dihydrobiopterin + NADP+ <=> Sepiapterin + NADPH + H+ (R02975, EC 1.1.1.184). Catalysed by carbonyl reductase 1: 124827144, 124841266, 124841634.
* Molybdoenzyme molybdenum cofactor => Thio-molybdenum cofactor. Molybdoenzyme molybdenum cofactor + L-Cysteine + Reduced acceptor + H+ <=> Thio-molybdenum cofactor + L-Alanine + H2O + Acceptor (R11583, EC 2.8.1.9). Catalysed by molybdenum cofactor sulfurtransferase: ABA3 (124830591).
* Chorismate => 4-Amino-4-deoxychorismate. Chorismate + L-Glutamine <=> 4-Amino-4-deoxychorismate + L-Glutamate (R01716, EC 2.6.1.85). Catalysed by para-aminobenzoate synthetase: EMB1997 (124824006).
* 4-Amino-4-deoxychorismate => 4-Aminobenzoate. 4-Amino-4-deoxychorismate <=> 4-Aminobenzoate + Pyruvate (R05553, EC 4.1.3.38). Catalysed by 4-amino-4-deoxychorismate lyase: 124843772, ADCL (124845365).
* THF-polyglutamate <=> THF-polyglutamate. ATP + THF-polyglutamate(n) + L-Glutamate <=> ADP + Orthophosphate + THF-polyglutamate(n+1) (R04241, EC 6.3.2.17). Catalysed by folylpolyglutamate synthase: 124840011, DFB.
* THF-polyglutamate => Tetrahydrofolate. THF-polyglutamate + (n-1) H2O <=> Tetrahydrofolate + (n-1) L-Glutamate (R04242, EC 3.4.19.9). Catalysed by gamma-glutamyl hydrolase: LOC124829827 (124829827), LOC124830475 (124830475).

Compounds on the reference map, across all species:
GTP; Tetrahydrofolate; 5-Phospho-alpha-D-ribose 1-diphosphate; 4-Hydroxybenzoate; Chorismate; Glycolaldehyde; Dihydrobiopterin; Tetrahydrobiopterin; Dihydrofolate; Folate; 4-Aminobenzoate; Sepiapterin; Dihydropteroate; 5,6,7,8-Tetrahydromethanopterin; 6-(Hydroxymethyl)-7,8-dihydropterin; 2,5-Diamino-6-(5-phospho-D-ribosylamino)pyrimidin-4(3H)-one; Pyrimidodiazepine; 7,8-Dihydrobiopterin; THF-polyglutamate; 6-Pyruvoyltetrahydropterin; 6-Lactoyl-5,6,7,8-tetrahydropterin; 6-Hydroxymethyl-7,8-dihydropterin diphosphate; 7,8-Dihydroneopterin; 7,8-Dihydroneopterin 3'-triphosphate; Formamidopyrimidine nucleoside triphosphate; 2,5-Diaminopyrimidine nucleoside triphosphate; Molybdopterin; Dihydroneopterin phosphate; Neopterin; 7,8-Dihydromethanopterin; 2,5-Diamino-6-(5'-triphosphoryl-3',4'-trihydroxy-2'-oxopentyl)-amino-4-oxopyrimidine; Biopterin; THF-L-glutamate; 4-Amino-4-deoxychorismate; 4a-Hydroxytetrahydrobiopterin; 7-Cyano-7-carbaguanine; 7-Aminomethyl-7-carbaguanine; Molybdoenzyme molybdenum cofactor; Precursor Z; Tetrahydrosarcinapterin; Adenylated molybdopterin; Guanylyl molybdenum cofactor; 6-Carboxy-5,6,7,8-tetrahydropterin; 7-Carboxy-7-carbaguanine; L-threo-Tetrahydrobiopterin; 4-(beta-D-Ribofuranosyl)aniline 5'-phosphate; N-[(7,8-Dihydropterin-6-yl)methyl]-4-(beta-D-ribofuranosyl)aniline 5'-phosphate; 7,8-Dihydroneopterin 2'-phosphate; 7,8-Dihydroneopterin 2',3'-cyclic phosphate; 5,6,7,8-Tetrahydromonapterin; 7,8-Dihydromonapterin; 7,8-Dihydroxanthopterin; 7,8-Dihydromonapterin 3'-triphosphate; 4-(beta-D-Ribofuranosyl)phenol 5'-phosphate; (8S)-3',8-Cyclo-7,8-dihydroguanosine 5'-triphosphate; Cytidylyl molybdenum cofactor; Thio-molybdenum cofactor; 6-(1'-Hydroxy-2'-oxopropyl)-tetrahydropterin

Modules complete in this genome:
* Tetrahydrofolate biosynthesis, GTP => THF (M00126)
* Molybdenum cofactor biosynthesis, GTP => molybdenum cofactor (M00880)

Related pathways:
* Purine metabolism; Phenylalanine, tyrosine and tryptophan biosynthesis; One carbon pool by folate
